Tetrahydrofolate biosynthesis in Pseudomonas tructae

Class: Cofactor biosynthesis. Proteins placed by automatic annotation (unreviewed entries).

Sub-pathway: 2-amino-4-hydroxy-6-hydroxymethyl-7,8-dihydropteridine diphosphate from 7,8-dihydroneopterin triphosphate
Step 3 of 4: dihydroneopterin aldolase (EC 4.1.2.25); 7,8-dihydroneopterin epimerase (EC 5.1.99.8). Genes: folB (EXN22_25220, A0A411MPT9)
  7,8-dihydroneopterin = 6-hydroxymethyl-7,8-dihydropterin + glycolaldehyde [RHEA:10540]
  7,8-dihydroneopterin = 7,8-dihydromonapterin [RHEA:45328]

Sub-pathway: 7,8-dihydrofolate from 2-amino-4-hydroxy-6-hydroxymethyl-7,8-dihydropteridine diphosphate and 4-aminobenzoate
Step 1 of 2: dihydropteroate synthase (EC 2.5.1.15). Genes: folP (EXN22_23865, A0A411MP30)
  (7,8-dihydropterin-6-yl)methyl diphosphate + 4-aminobenzoate = 7,8-dihydropteroate + diphosphate [RHEA:19949]
Step 2 of 2: tetrahydrofolate synthase (EC 6.3.2.17); dihydrofolate synthase (EC 6.3.2.12). Genes: folC (EXN22_19585, A0A411MM75)
  (6S)-5,6,7,8-tetrahydrofolyl-(gamma-L-Glu)(n) + L-glutamate + ATP = (6S)-5,6,7,8-tetrahydrofolyl-(gamma-L-Glu)(n+1) + ADP + phosphate + H(+) [RHEA:10580]
  7,8-dihydropteroate + L-glutamate + ATP = 7,8-dihydrofolate + ADP + phosphate + H(+) [RHEA:23584]
  10-formyltetrahydrofolyl-(gamma-L-Glu)(n) + L-glutamate + ATP = 10-formyltetrahydrofolyl-(gamma-L-Glu)(n+1) + ADP + phosphate + H(+) [RHEA:51904]
  (6R)-5,10-methylenetetrahydrofolyl-(gamma-L-Glu)(n) + L-glutamate + ATP = (6R)-5,10-methylenetetrahydrofolyl-(gamma-L-Glu)(n+1) + ADP + phosphate + H(+) [RHEA:51912]

Sub-pathway: 5,6,7,8-tetrahydrofolate from 7,8-dihydrofolate
Step 1 of 1: dihydrofolate reductase (EC 1.5.1.3). Genes: EXN22_02690 (A0A411MCW0)
  (6S)-5,6,7,8-tetrahydrofolate + NADP(+) = 7,8-dihydrofolate + NADPH + H(+) [RHEA:15009]

Not placed at a step:
Other members. Genes: folK (EXN22_23755, A0A411MPF0), folK (EXN22_25215, A0A411MPP0)
